# Penicillin and cephalosporin biosynthesis - Nannocystis punicea
KEGG pathway nann00311
Organism: Nannocystis punicea (Prokaryotes > Bacteria > Myxococcota > Nannocystis)
Genes are placed on KEGG's reference pathway by orthology. The organism may not use every step.
Class: Metabolism > Biosynthesis of other secondary metabolites

Reactions:
- Isopenicillin N <=> Penicillin N (R04147, EC 5.1.1.17). Catalysed by isopenicillin-N epimerase: O0S08_20395.
- Cephalosporin C => (7R)-7-(5-Carboxy-5-oxopentanoyl)aminocephalosporinate. Cephalosporin C + H2O + Oxygen <=> (7R)-7-(5-Carboxy-5-oxopentanoyl)aminocephalosporinate + Ammonia + Hydrogen peroxide (R07400, EC 1.4.3.3). Catalysed by D-amino-acid oxidase: O0S08_13595.
